NAD metabolism in Erysipelatoclostridium ramosum ERR2221150
Subsystem of AGORA2 Erysipelatoclostridium ramosum ERR2221150, a genome-scale metabolic model of Erysipelatoclostridium ramosum ERR2221150, version 2.01. It holds 16 reactions and 11 genes.

- L-aspartate + Water + O2 -> Hydrogen peroxide + Ammonium + Oxaloacetate in the cytosol. L-aspartate oxidase (EC 1.4.3.16), encoded by ERR2221150.contigs.RAST.CDS.2718.
- L-aspartate + Fumarate -> proton + Iminoaspartate + Succinate in the cytosol. L-aspartate oxidase (EC 1.4.3.16), no gene assigned.
- Dihydroxyacetone phosphate + Iminoaspartate -> 2 Water + hydrogenphosphate + quinolinate(2-) in the cytosol. quinolinate synthase (EC 4.1.99.-), encoded by ERR2221150.contigs.RAST.CDS.2719.
- 2 proton + 5-Phospho-alpha-D-ribose 1-diphosphate + quinolinate(2-) -> Carbon dioxide + Nicotinate D-ribonucleotide + Diphosphate in the cytosol. Nicotinate-Nucleotide Diphosphorylase (Carboxylating) (EC 2.4.2.19), encoded by ERR2221150.contigs.RAST.CDS.2717.
- ATP + proton + Nicotinate D-ribonucleotide -> Deamino-NAD+ + Diphosphate in the cytosol. Nicotinate-Nucleotide Adenylyltransferase (EC 2.7.7.1, 2.7.7.18), encoded by ERR2221150.contigs.RAST.CDS.1727.
- ATP + Deamino-NAD+ + Ammonium -> AMP + proton + Nicotinamide adenine dinucleotide + Diphosphate in the cytosol. NAD synthase (nh3) (EC 6.3.1.5, 6.3.5.1), encoded by ERR2221150.contigs.RAST.CDS.2341.
- ATP + Deamino-NAD+ + L-glutamine + Water -> AMP + L-glutamate + proton + Nicotinamide adenine dinucleotide + Diphosphate in the cytosol. NAD Synthase (Glutamine-Hydrolysing) (EC 6.3.5.1), encoded by ERR2221150.contigs.RAST.CDS.2341.
- 5,6-Dimethylbenzimidazole + Nicotinate D-ribonucleotide -> N1-(5-Phospho-alpha-D-ribosyl)-5,6-dimethylbenzimidazole + proton + Nicotinate in the cytosol. Nicotinate-nucleotide dimethylbenzimidazole phosphoribosyltransferase (EC 2.4.2.21), no gene assigned.
- proton + Nicotinate + 5-Phospho-alpha-D-ribose 1-diphosphate -> Nicotinate D-ribonucleotide + Diphosphate in the cytosol. NAPRTase (EC 2.4.2.11), encoded by ERR2221150.contigs.RAST.CDS.73.
- proton + Nicotinate + alpha-D-Ribose 1-phosphate <-> Nicotinate D-ribonucleoside + hydrogenphosphate in the cytosol. nucleotide phosphatase (EC 2.4.2.1), encoded by ERR2221150.contigs.RAST.CDS.1523 or ERR2221150.contigs.RAST.CDS.2809.
- L-aspartate + O2 -> Hydrogen peroxide + proton + Iminoaspartate in the cytosol. L-aspartate oxidase (EC 1.4.3.16), encoded by ERR2221150.contigs.RAST.CDS.2718.
- ATP + Nicotinamide adenine dinucleotide -> ADP + proton + Nicotinamide adenine dinucleotide phosphate in the cytosol. NAD Kinase (EC 2.7.1.23), encoded by ERR2221150.contigs.RAST.CDS.3565.
- dTTP + Nicotinamide adenine dinucleotide -> dTDP + proton + Nicotinamide adenine dinucleotide phosphate in the cytosol. NAD kinase (dTTP) (EC 2.7.1.23), encoded by ERR2221150.contigs.RAST.CDS.3565.
- Hydrogen peroxide + proton + Nicotinamide adenine dinucleotide - reduced -> 2 Water + Nicotinamide adenine dinucleotide in the cytosol. NADH peroxidase, encoded by ERR2221150.contigs.RAST.CDS.2251.
- hydrogenphosphate + N-Ribosylnicotinamide <-> proton + Nicotinamide + alpha-D-Ribose 1-phosphate in the cytosol. Purine-Nucleoside Phosphorylase (EC 2.4.2.-, 2.4.2.1), encoded by ERR2221150.contigs.RAST.CDS.1523 or ERR2221150.contigs.RAST.CDS.2809.
- Water + Nicotinamide -> Nicotinate + Ammonium in the cytosol. nicotinamidase (EC 3.5.1.19), encoded by ERR2221150.contigs.RAST.CDS.3644.